A KEGG organism pathway
Organism: Mannheimia glucosida (Prokaryotes > Bacteria > other Gammaproteobacteria > Mannheimia)
The steps and any description are KEGG's general ones. This genome's genes are matched to them by orthology.
Only part of this genome's gene assignments is listed here.

## Reactions
  Acetyl-CoA <=> Acetyl phosphate. Acetyl-CoA + Orthophosphate <=> CoA + Acetyl phosphate (R00230, EC 2.3.1.8). Catalysed by phosphate acetyltransferase: pta (ACJ7Z2_08105).

This pathway is Taurine and hypotaurine metabolism - Mannheimia glucosida.
KEGG pathway mglu00430
Class: Metabolism > Metabolism of other amino acids

## Modules complete in this genome
  Phosphate acetyltransferase-acetate kinase pathway, acetyl-CoA => acetate (M00579)
